Organism: Aphanomyces euteiches. Proteins placed by automatic annotation (unreviewed entries).

Other members. Genes: Ae201684_003821 (A0A6G0XKS0), Ae201684_003820 (A0A6G0XKS1)

Pathway: prephenate biosynthesis (metabolic intermediate biosynthesis) in Aphanomyces euteiches.
